Coenzyme A biosynthesis in Acinetobacter kookii

Class: Cofactor biosynthesis. Proteins placed by automatic annotation (unreviewed entries).

Sub-pathway: CoA from (R)-pantothenate
Step 1 of 5: pantothenate kinase (EC 2.7.1.33). Genes: coaX (SAMN05421732_101875, A0A1G6HAH1)
  (R)-pantothenate + ATP = (R)-4'-phosphopantothenate + ADP + H(+) [RHEA:16373]
Step 3 of 5: phosphopantothenoylcysteine decarboxylase (EC 4.1.1.36); phosphopantothenate--cysteine ligase (CTP) (EC 6.3.2.5). Genes: coaBC (SAMN05421732_10918, A0A1G6MWL6)
  N-[(R)-4-phosphopantothenoyl]-L-cysteine + H(+) = (R)-4'-phosphopantetheine + CO2 [RHEA:16793]
  (R)-4'-phosphopantothenate + L-cysteine + CTP = N-[(R)-4-phosphopantothenoyl]-L-cysteine + CMP + diphosphate + H(+) [RHEA:19397]
Step 4 of 5: pantetheine-phosphate adenylyltransferase (EC 2.7.7.3). Genes: coaD (SAMN05421732_10511, A0A1G6KIN3)
  (R)-4'-phosphopantetheine + ATP + H(+) = 3'-dephospho-CoA + diphosphate [RHEA:19801]
Step 5 of 5: dephospho-CoA kinase (EC 2.7.1.24). Genes: coaE (SAMN05421732_102237, A0A1G6HW32)
  3'-dephospho-CoA + ATP = ADP + CoA + H(+) [RHEA:18245]
